Path2Models BMID000000142439: Biosynthesis of ansamycins
Organism: Pseudomonas poae RE*1-1-14
1 reaction and 1 gene.
The model assigns no subsystems; reactions are grouped by the KEGG pathway of their KEGG reaction, so a group may be only a fragment of its pathway. Arrows are two-way because the pipeline did not curate directions.

1. sedoheptulose-7-phosphate:D-glyceraldehyde-3-phosphate glycolaldehydetransferase (MNXR60191_i), EC 2.2.1.-, 2.2.1.1
   sedoheptulose 7-phosphate(2-) + 1-deoxy-1-imino-D-erythrose 4-phosphate <-> 3-amino-3-deoxy-D-fructose 6-phosphate + D-ribose 5-phosphate  (intracellular)
   Genes: tkt [H045_10865] or tkt [H045_18855]